Path2Models BMID000000141097: Lysine biosynthesis
Organism: Haloarcula marismortui (strain ATCC 43049 / DSM 3752 / JCM 8966 / VKM B-1809)
19 reactions and 23 genes.
The model assigns no subsystems; reactions are grouped by the KEGG pathway of their KEGG reaction, so a group may be only a fragment of its pathway. Arrows are two-way because the pipeline did not curate directions.

reaction | equation | compartment | EC | gene rule | PMID
ATP:L-aspartate 4-phosphotransferase | ATP + L-aspartate(1-) <=> 4-phosphonato-L-aspartic acid(2-) + ADP | intracellular | 2.7.2.4 | RR_RS15900 [rrnAC2663] or MetaCyc_GJDH_2398_MONOMER | -
L-Aspartate-4-semialdehyde:NADP+ oxidoreductase (phosphorylating) | H(+) + 4-phosphonato-L-aspartic acid(2-) + NADPH <=> L-aspartate 4-semialdehyde + NADP(+) + phosphate | intracellular | 1.2.1.11 | asd [rrnAC0365] or MetaCyc_GJDH_328_MONOMER | -
L-Homoserine:NAD+ oxidoreductase | H(+) + NADH(2-) + L-aspartate 4-semialdehyde <=> L-homoserine zwitterion + NAD(+) | intracellular | 1.1.1.3 | RR_RS14760 [rrnAC2408] | -
L-homoserine:NADP+ oxidoreductase | H(+) + L-aspartate 4-semialdehyde + NADPH <=> L-homoserine zwitterion + NADP(+) | intracellular | 1.1.1.3 | RR_RS14760 [rrnAC2408] or MetaCyc_GJDH_2173_MONOMER | -
LysW-gamma-L-alpha-aminoadipate 6-semialdehyde:NADP+ 6-oxidoreductase (phosphorylating) | H(+) + LysW-gamma-L-alpha-aminoadipyl 6-phosphate + NADPH <=> 2 H(+) + LysW-gamma-L-alpha-aminoadipate 6-semialdehyde + NADP(+) + phosphate | intracellular | 1.2.1.- | argC [rrnAC2678] | -
LysW-gamma-L-lysine:2-oxoglutarate 6-aminotransferase | H(+) + LysW-gamma-L-lysine + 2-oxoglutarate <=> LysW-gamma-L-alpha-aminoadipate 6-semialdehyde + L-glutamate | intracellular | 2.6.1.- | RR_RS15950 [rrnAC2675] | -
N6-(L-1,3-Dicarboxypropyl)-L-lysine:NADP+ oxidoreductase | H2O + L-saccharopine + NADP(+) <=> H(+) + allysine zwitterion + NADPH + L-glutamate | intracellular | 1.5.1.10, 1.5.1.9 | MetaCyc_GJDH_123_MONOMER | -
2,3,4,5-Tetrahydrodipicolinate:NADP+ oxidoreductase | H(+) + NADPH + (S)-2,3-dihydrodipicolinate <=> (S)-2,3,4,5-tetrahydrodipicolinate(2-) + NADP(+) | intracellular | 1.3.1.26 | dapB [rrnAC0206] | -
2,3,4,5-Tetrahydrodipicolinate:NAD+ oxidoreductase | H(+) + NADH(2-) + (S)-2,3-dihydrodipicolinate <=> (S)-2,3,4,5-tetrahydrodipicolinate(2-) + NAD(+) | intracellular | 1.3.1.26 | dapB [rrnAC0206] | -
Succinyl-CoA:2,3,4,5-tetrahydropyridine-2,6-dicarboxylate N-succinyltransferase | H2O + (S)-2,3,4,5-tetrahydrodipicolinate(2-) + succinyl-CoA(5-) <=> CoA + L-2-succinylamino-6-oxoheptanedioate(3-) | intracellular | 2.3.1.117 | RR_RS04925 [rrnAC0204] | -
R04336 | H(+) + H2O + (S)-2,3,4,5-tetrahydrodipicolinate(2-) <=> (S)-2-amino-6-oxopimelate | intracellular | 3.5.99.- | - | -
L-aspartate-4-semialdehyde hydro-lyase [adding pyruvate and cyclizing; (2S,4S)-4-hydroxy-2,3,4,5-tetrahydrodipicolinate-forming] | pyruvate + L-aspartate 4-semialdehyde <=> H(+) + H2O + (4S)-4-hydroxy-2,3,4,5-tetrahydro-(2S)-dipicolinate | intracellular | 4.3.3.-, 4.3.3.7 | dapA [rrnAC0207] or RR_RS08275 [rrnAC0960] or MetaCyc_GJDH_187_MONOMER or MetaCyc_GJDH_858_MONOMER | -
LysW-gamma-L-lysine carboxypeptidase | H(+) + LysW-gamma-L-lysine + H2O <=> alpha-Aminoadipate carrier protein LysW + L-lysinium(1+) | intracellular | - | RR_RS15945 [rrnAC2674] | -
LysW:L-2-aminoadipate ligase (ADP-forming) | alpha-Aminoadipate carrier protein LysW + L-2-aminoadipate + ATP <=> LysW-gamma-L-alpha-aminoadipate + ADP + phosphate | intracellular | 6.3.2.- | RR_RS15965 [rrnAC2679] | -
ATP:LysW-gamma-L-alpha-aminoadipate 6-phosphotransferase | H(+) + LysW-gamma-L-alpha-aminoadipate + ATP <=> LysW-gamma-L-alpha-aminoadipyl 6-phosphate + ADP | intracellular | 2.7.2.- | RR_RS15955 [rrnAC2676] | -
meso-2,6-diaminoheptanedioate carboxy-lyase (L-lysine-forming) | H(+) + meso-2,6-diaminopimelic acid dizwitterion <=> CO(2) + L-lysinium(1+) | intracellular | 4.1.1.20 | lysA [rrnAC0198] | -
N-Succinyl-LL-2,6-diaminoheptanedioate amidohydrolase | succinate(2-) + (2S,6S)-2,6-diaminopimelic acid dizwitterion <=> N-(3-carboxylatopropionyl)-LL-2,6-diaminopimelate(2-) + H2O | intracellular | 3.5.1.18 | RR_RS04890 [rrnAC0196] | -
2-Hydroxybutane-1,2,4-tricarboxylate hydro-lyase | H2O + but-1-ene-1,2,4-tricarboxylate <=> (2R)-homocitrate | intracellular | 4.2.1.114, 4.2.1.36, 4.2.1.79 | acnA [pNG6049] or RR_RS13605 [rrnAC2158] | -
LL-2,6-Diaminoheptanedioate 2-epimerase | (2S,6S)-2,6-diaminopimelic acid dizwitterion <=> meso-2,6-diaminopimelic acid dizwitterion | intracellular | 5.1.1.7 | MetaCyc_GJDH_1628_MONOMER | -